One subsystem of ecMitoYeast (mitoYeast-GEM), a genome-scale metabolic model of Saccharomyces cerevisiae S288C: 9 reactions and 4 genes.

1. 4-hydroxy-L-threonine synthase (No1)
   4-(phosphonooxy)-L-threonine + H2O + 7.9365e-05 holo_prot_P16120 → 4-hydroxy-L-threonine + phosphate  (cytoplasm)
   Genes: THR4

2. phosphoserine transaminase (No1)
   3-phospho-hydroxypyruvate + L-glutamate + 0.00011156 holo_prot_P33330 → 2-oxoglutarate + 3-phospho-serine  (cytoplasm)
   Genes: SER1

3. pyridoxamine 5'-phosphate oxidase (No1)
   H2O + oxygen + pyridoxamine 5'-phosphate + 0.0026969 holo_prot_P38075 → ammonium + hydrogen peroxide + pyridoxal 5'-phosphate  (cytoplasm)
   Genes: PDX3

4. pyridoxine 5'-phosphate oxidase (reversible) (No1)
   hydrogen peroxide + pyridoxal 5'-phosphate + 8.4175e-06 holo_prot_P38075 → oxygen + pyridoxine 5'-phosphate  (cytoplasm)
   Genes: PDX3

5. pyridoxine 5'-phosphate oxidase (No1)
   oxygen + pyridoxine 5'-phosphate + 0.00039683 holo_prot_P38075 → hydrogen peroxide + pyridoxal 5'-phosphate  (cytoplasm)
   Genes: PDX3

6. pyridoxine oxidase (No1)
   oxygen + pyridoxine + 0.00039683 holo_prot_P38075 → hydrogen peroxide + pyridoxal  (cytoplasm)
   Genes: PDX3

7. pyridoxal oxidase (No1)
   ammonium + 2 H2O + 0.5 oxygen + pyridoxal + 0.00039683 holo_prot_P38075 → 2 hydrogen peroxide + pyridoxamine  (cytoplasm)
   Genes: PDX3

8. threonine synthase (No1)
   H2O + O-phospho-L-homoserine + 6.8083e-08 holo_prot_P16120 → L-threonine + phosphate  (cytoplasm)
   Genes: THR4

9. pyridoxine kinase (No1)
   ATP + pyridoxine + 2.2769e-06 holo_prot_P39988 → ADP + H+ + pyridoxine 5'-phosphate  (cytoplasm)
   Genes: BUD16

Subsystem: Vitamin B6 metabolism